# Arachidonic acid metabolism - Aureococcus anophagefferens
KEGG pathway aaf00590
Organism: Aureococcus anophagefferens (Eukaryotes > Protists > Stramenopiles > Pelagophytes)
The steps and any description are KEGG's general ones. This genome's genes are matched to them by orthology.
Class: Metabolism > Lipid metabolism

[Reactions]
- Prostaglandin F2alpha => 15-Keto-prostaglandin F2alpha. Prostaglandin F2alpha + NAD+ <=> 15-Keto-prostaglandin F2alpha + NADH + H+ (R02683, EC 1.1.1.141). Catalysed by 15-hydroxyprostaglandin dehydrogenase (NAD): AURANDRAFT_14129.
- Prostaglandin H2 <=> Prostaglandin E2 (R02265, EC 5.3.99.3). Catalysed by microsomal prostaglandin-E synthase 2: AURANDRAFT_31067; cytosolic prostaglandin-E synthase: AURANDRAFT_23373.
- Prostaglandin E2 => (5Z,13E)-11alpha-Hydroxy-9,15-dioxoprost-5,13-dienoate. Prostaglandin E2 + NAD+ <=> (5Z,13E)-11alpha-Hydroxy-9,15-dioxoprost-5,13-dienoate + NADH + H+ (R02580, EC 1.1.1.141). Catalysed by 15-hydroxyprostaglandin dehydrogenase (NAD): AURANDRAFT_14129.
- Prostaglandin E2 => Prostaglandin F2alpha. Prostaglandin F2alpha + NADP+ <=> Prostaglandin E2 + NADPH + H+ (R02581, EC 1.1.1.184, 1.1.1.189). Catalysed by carbonyl reductase 1: AURANDRAFT_20875, AURANDRAFT_58590.
- Prostaglandin H2 <=> Prostaglandin D2 (R02266, EC 5.3.99.2). Catalysed by prostaglandin-H2 D-isomerase / glutathione transferase: AURANDRAFT_18711, AURANDRAFT_18713, AURANDRAFT_28542, AURANDRAFT_35132.
- Leukotriene A4 => Leukotriene B4. Leukotriene A4 + H2O <=> Leukotriene B4 (R03057, EC 3.3.2.6). Catalysed by leukotriene-A4 hydrolase: AURANDRAFT_60785.
